A KEGG organism pathway
Organism: Trametes versicolor (Eukaryotes > Fungi > Basidiomycetes > Agaricomycetes)
Projected from a reference pathway through KEGG orthologs, so not all of it need apply to this organism.
Only part of this genome's gene assignments is listed here.

[Genes]
TRAVEDRAFT_45346: FTHFS-domain-containing protein [K00288; EC 1.5.1.5, 3.5.4.9, 6.3.4.3]
TRAVEDRAFT_114907: Homocysteine S-methyltransferase [K00547; EC 2.1.1.10]
TRAVEDRAFT_61593: thymidylate synthase [K00560; EC 2.1.1.45]
TRAVEDRAFT_157272: glycine hydroxymethyltransferase [K00600; EC 2.1.2.1]
TRAVEDRAFT_72181: metal resistance protein YCF1 [K05665; EC 7.6.2.3]
TRAVEDRAFT_72506: ABC protein [K05665; EC 7.6.2.3]
TRAVEDRAFT_72892: P-loop containing nucleoside triphosphate hydrolase protein [K05665; EC 7.6.2.3]
TRAVEDRAFT_150183: uncharacterized protein [K05681]
TRAVEDRAFT_166013: uncharacterized protein [K05681]

Name of this pathway: Folate transport and metabolism - Trametes versicolor
KEGG pathway tvs04981
Class: Organismal Systems > Digestive system
